Photosynthesis > calvin cycle > ribulose-1,5-bisphosphat carboxylase/oxygenase (RuBisCo) activity > RuBisCo assembly > CPN60 chaperonin heterodimer
Panicum hallii, MapMan bin assignment (PLAZA 5.0)

Identifier: 1.2.1.2.1
Parent bin: Photosynthesis > calvin cycle > ribulose-1,5-bisphosphat carboxylase/oxygenase (RuBisCo) activity > RuBisCo assembly
Child terms with annotated genes: Photosynthesis > calvin cycle > ribulose-1,5-bisphosphat carboxylase/oxygenase (RuBisCo) activity > RuBisCo assembly > CPN60 chaperonin heterodimer > subunit alpha (3); Photosynthesis > calvin cycle > ribulose-1,5-bisphosphat carboxylase/oxygenase (RuBisCo) activity > RuBisCo assembly > CPN60 chaperonin heterodimer > subunit beta (3)

Photosynthesis > calvin cycle > ribulose-1,5-bisphosphat carboxylase/oxygenase (RuBisCo) activity > RuBisCo assembly > CPN60 chaperonin heterodimer > subunit alpha (3):
Pahal.2G125000, Pahal.3G345200, Pahal.9G002600

Photosynthesis > calvin cycle > ribulose-1,5-bisphosphat carboxylase/oxygenase (RuBisCo) activity > RuBisCo assembly > CPN60 chaperonin heterodimer > subunit beta (3):
- Pahal.1G002500
- Pahal.4G349800
- Pahal.5G382200
